Pathway: Valine, leucine and isoleucine biosynthesis - Sporosarcina psychrophila
KEGG pathway spsy00290
Organism: Sporosarcina psychrophila (Prokaryotes > Bacteria > Bacilli > Sporosarcina)
Derived from the reference map by orthology, which does not show that the pathway is active here.
Class: Metabolism > Amino acid metabolism

## Valine/isoleucine biosynthesis, pyruvate => valine / 2-oxobutanoate => isoleucine (module M00019, complete in this genome)
Step 1: Pyruvate => (S)-2-Acetolactate. (S)-2-Acetolactate + CO2 <=> 2 Pyruvate (R00226, EC 2.2.1.6). Catalysed by acetolactate synthase I/II/III large subunit: AZE41_17905, AZE41_18105; acetolactate synthase I/III small subunit: AZE41_17900.
Step 2: (S)-2-Acetolactate <=> 3-Hydroxy-3-methyl-2-oxobutanoic acid (R05071, EC 1.1.1.86). Catalysed by ketol-acid reductoisomerase: AZE41_17895.
Step 3: 3-Hydroxy-3-methyl-2-oxobutanoic acid <=> (R)-2,3-Dihydroxy-3-methylbutanoate. (R)-2,3-Dihydroxy-3-methylbutanoate + NADP+ <=> 3-Hydroxy-3-methyl-2-oxobutanoic acid + NADPH + H+ (R04440, EC 1.1.1.86). Catalysed by ketol-acid reductoisomerase: AZE41_17895.
  Alternative to steps 2-3: (S)-2-Acetolactate => (R)-2,3-Dihydroxy-3-methylbutanoate. (R)-2,3-Dihydroxy-3-methylbutanoate + NADP+ <=> (S)-2-Acetolactate + NADPH + H+ (R04439, EC 1.1.1.86). Catalysed by ketol-acid reductoisomerase: AZE41_17895.
Step 4: (R)-2,3-Dihydroxy-3-methylbutanoate => 3-Methyl-2-oxobutanoic acid. (R)-2,3-Dihydroxy-3-methylbutanoate <=> 3-Methyl-2-oxobutanoic acid + H2O (R04441, EC 4.2.1.9). Catalysed by dihydroxy-acid dehydratase: AZE41_17915.
Step 5: 3-Methyl-2-oxobutanoic acid => L-Valine. L-Valine + 2-Oxoglutarate <=> 3-Methyl-2-oxobutanoic acid + L-Glutamate (R01214, EC 2.6.1.42). Catalysed by branched-chain amino acid aminotransferase: AZE41_06275.
Step 6: New starting compound: 2-Oxobutanoate => (S)-2-Aceto-2-hydroxybutanoate. Pyruvate + 2-Oxobutanoate <=> (S)-2-Aceto-2-hydroxybutanoate + CO2 (R08648, EC 2.2.1.6). Catalysed by acetolactate synthase I/II/III large subunit: AZE41_17905, AZE41_18105; acetolactate synthase I/III small subunit: AZE41_17900.
Step 7: (S)-2-Aceto-2-hydroxybutanoate <=> (R)-3-Hydroxy-3-methyl-2-oxopentanoate (R05069, EC 1.1.1.86). Catalysed by ketol-acid reductoisomerase: AZE41_17895.
Step 8: (R)-3-Hydroxy-3-methyl-2-oxopentanoate <=> (R)-2,3-Dihydroxy-3-methylpentanoate. (R)-2,3-Dihydroxy-3-methylpentanoate + NADP+ <=> (R)-3-Hydroxy-3-methyl-2-oxopentanoate + NADPH + H+ (R05068, EC 1.1.1.86). Catalysed by ketol-acid reductoisomerase: AZE41_17895.
Step 9: (R)-2,3-Dihydroxy-3-methylpentanoate => (S)-3-Methyl-2-oxopentanoic acid. (R)-2,3-Dihydroxy-3-methylpentanoate <=> (S)-3-Methyl-2-oxopentanoic acid + H2O (R05070, EC 4.2.1.9). Catalysed by dihydroxy-acid dehydratase: AZE41_17915.
Step 10: (S)-3-Methyl-2-oxopentanoic acid => L-Isoleucine. L-Isoleucine + 2-Oxoglutarate <=> (S)-3-Methyl-2-oxopentanoic acid + L-Glutamate (R02199, EC 2.6.1.42). Catalysed by branched-chain amino acid aminotransferase: AZE41_06275.

## Leucine biosynthesis, 2-oxoisovalerate => 2-oxoisocaproate (module M00432, complete in this genome)
Step 1: 3-Methyl-2-oxobutanoic acid + Acetyl-CoA => alpha-Isopropylmalate. alpha-Isopropylmalate + CoA <=> Acetyl-CoA + 3-Methyl-2-oxobutanoic acid + H2O (R01213, EC 2.3.3.13). Catalysed by 2-isopropylmalate synthase: AZE41_17890.
Step 2: alpha-Isopropylmalate <=> (2R,3S)-3-Isopropylmalate. alpha-Isopropylmalate <=> 2-Isopropylmaleate + H2O (R03968, EC 4.2.1.33). Catalysed by 3-isopropylmalate/(R)-2-methylmalate dehydratase large subunit: AZE41_17880; 3-isopropylmalate/(R)-2-methylmalate dehydratase small subunit: AZE41_17875. Then: (2R,3S)-3-Isopropylmalate <=> 2-Isopropylmaleate + H2O (R04001, EC 4.2.1.33). Catalysed by 3-isopropylmalate/(R)-2-methylmalate dehydratase large subunit: AZE41_17880; 3-isopropylmalate/(R)-2-methylmalate dehydratase small subunit: AZE41_17875.
Step 3: (2R,3S)-3-Isopropylmalate => 4-Methyl-2-oxopentanoate. (2R,3S)-3-Isopropylmalate + NAD+ <=> (2S)-2-Isopropyl-3-oxosuccinate + NADH + H+ (R04426, EC 1.1.1.85). Catalysed by 3-isopropylmalate dehydrogenase: AZE41_17885. Then: 4-Methyl-2-oxopentanoate + CO2 <=> (2S)-2-Isopropyl-3-oxosuccinate (R01652). Non-enzymatic.

## Isoleucine biosynthesis, pyruvate => 2-oxobutanoate (module M00535, partly present)
Step 1: Pyruvate => (R)-2-Methylmalate. Reaction R07399. No gene is listed for this step.
Step 2: (R)-2-Methylmalate => 2-Methylmaleate. (R)-2-Methylmalate <=> 2-Methylmaleate + H2O (R03896, EC 4.2.1.35). Catalysed by 3-isopropylmalate/(R)-2-methylmalate dehydratase large subunit: AZE41_17880; 3-isopropylmalate/(R)-2-methylmalate dehydratase small subunit: AZE41_17875.
Step 3: 2-Methylmaleate => D-erythro-3-Methylmalate. 2-Methylmaleate + H2O <=> D-erythro-3-Methylmalate (R03898, EC 4.2.1.35). Catalysed by 3-isopropylmalate/(R)-2-methylmalate dehydratase large subunit: AZE41_17880; 3-isopropylmalate/(R)-2-methylmalate dehydratase small subunit: AZE41_17875.
Step 4: D-erythro-3-Methylmalate => 2-Oxobutanoate. 2-Oxobutanoate + CO2 + NADH + H+ <=> D-erythro-3-Methylmalate + NAD+ (R00994, EC 1.1.1.85). Catalysed by 3-isopropylmalate dehydrogenase: AZE41_17885.

## Further reactions
  L-Threonine => 2-Oxobutanoate. L-Threonine <=> 2-Oxobutanoate + Ammonia (R00996, EC 4.3.1.19). Catalysed by threonine dehydratase: AZE41_10540, AZE41_17870.
  3-Methyl-2-oxobutanoic acid => L-Valine. L-Valine + H2O + NAD+ <=> 3-Methyl-2-oxobutanoic acid + Ammonia + NADH + H+ (R01434, EC 1.4.1.9). Catalysed by leucine dehydrogenase: AZE41_12410.
  (S)-3-Methyl-2-oxopentanoic acid => L-Isoleucine. L-Isoleucine + NAD+ + H2O <=> (S)-3-Methyl-2-oxopentanoic acid + Ammonia + NADH + H+ (R02196, EC 1.4.1.9). Catalysed by leucine dehydrogenase: AZE41_12410.
  L-Leucine <=> 4-Methyl-2-oxopentanoate. L-Leucine + H2O + NAD+ <=> 4-Methyl-2-oxopentanoate + Ammonia + NADH + H+ (R01088, EC 1.4.1.9). Catalysed by leucine dehydrogenase: AZE41_12410.
  L-Leucine <=> 4-Methyl-2-oxopentanoate. L-Leucine + 2-Oxoglutarate <=> 4-Methyl-2-oxopentanoate + L-Glutamate (R01090, EC 2.6.1.42). Catalysed by branched-chain amino acid aminotransferase: AZE41_06275.

## Modules complete in this genome
  Valine/isoleucine biosynthesis, pyruvate => valine / 2-oxobutanoate => isoleucine (M00019)
  Isoleucine biosynthesis, threonine => 2-oxobutanoate => isoleucine (M00570)
  Leucine biosynthesis, 2-oxoisovalerate => 2-oxoisocaproate (M00432)
